Tetrahydrofolate biosynthesis in Ketogulonicigenium robustum

Class: Cofactor biosynthesis. Proteins placed by automatic annotation (unreviewed entries).

Sub-pathway: 7,8-dihydrofolate from 2-amino-4-hydroxy-6-hydroxymethyl-7,8-dihydropteridine diphosphate and 4-aminobenzoate
Step 2 of 2: tetrahydrofolate synthase (EC 6.3.2.17); dihydrofolate synthase (EC 6.3.2.12). Genes: folC (BVG79_00305, A0A1W6NWY2)
  (6S)-5,6,7,8-tetrahydrofolyl-(gamma-L-Glu)(n) + L-glutamate + ATP = (6S)-5,6,7,8-tetrahydrofolyl-(gamma-L-Glu)(n+1) + ADP + phosphate + H(+) [RHEA:10580]
  7,8-dihydropteroate + L-glutamate + ATP = 7,8-dihydrofolate + ADP + phosphate + H(+) [RHEA:23584]
  (6R)-5,10-methylenetetrahydrofolyl-(gamma-L-Glu)(n) + L-glutamate + ATP = (6R)-5,10-methylenetetrahydrofolyl-(gamma-L-Glu)(n+1) + ADP + phosphate + H(+) [RHEA:51912]
  10-formyltetrahydrofolyl-(gamma-L-Glu)(n) + L-glutamate + ATP = 10-formyltetrahydrofolyl-(gamma-L-Glu)(n+1) + ADP + phosphate + H(+) [RHEA:51904]
